RNA degradation - Salinivibrio costicola
KEGG pathway scot03018
Organism: Salinivibrio costicola (Prokaryotes > Bacteria > other Gammaproteobacteria > Salinivibrio)
Projected from a reference pathway through KEGG orthologs, so not all of it need apply to this organism.
Class: Genetic Information Processing > Folding, sorting and degradation

## Genes
* rppH (HBA18_11295): RNA pyrophosphohydrolase [K08311; EC 3.6.1.-]
* rne (HBA18_08805): ribonuclease E [K08300; EC 3.1.26.12]
* rhlB (HBA18_00285): ATP-dependent RNA helicase RhlB [K03732; EC 5.6.2.7]
* eno (HBA18_02965): phosphopyruvate hydratase [K01689; EC 4.2.1.11]
* pnp (HBA18_11055): polyribonucleotide nucleotidyltransferase [K00962; EC 2.7.7.8]
* HBA18_14595: DEAD/DEAH box helicase [K11927; EC 5.6.2.7]
* HBA18_07630: DEAD/DEAH box helicase [K11927; EC 5.6.2.7]
* rnr (HBA18_12195): ribonuclease R [K12573; EC 3.1.13.1]
* recQ (HBA18_12975): ATP-dependent DNA helicase RecQ [K03654; EC 5.6.2.4]
* rho (HBA18_00295): transcription termination factor Rho [K03628]
* pfkA (HBA18_00905): 6-phosphofructokinase [K00850; EC 2.7.1.11]
* dnaK (HBA18_10855): molecular chaperone DnaK [K04043]
* groL (HBA18_12390): chaperonin GroEL [K04077; EC 5.6.1.7]
* groL (HBA18_08210): chaperonin GroEL [K04077; EC 5.6.1.7]
* hfq (HBA18_12230): RNA chaperone Hfq [K03666]
* ppk1 (HBA18_10745): polyphosphate kinase 1 [K00937; EC 2.7.4.1]
* ppk2 (HBA18_10715): polyphosphate kinase 2 [K22468; EC 2.7.4.34]
* pcnB (HBA18_02525): polynucleotide adenylyltransferase PcnB [K00970; EC 2.7.7.19]
